Glycogen biosynthesis in Thermobispora bispora DSM 43833

Class: Glycan biosynthesis. Proteins placed by automatic annotation (unreviewed entries).

Member: glucose-1-phosphate adenylyltransferase (EC 2.7.7.27). Genes: glgC (Tbis_2113, D6Y2H5)
  alpha-D-glucose 1-phosphate + ATP + H(+) = ADP-alpha-D-glucose + diphosphate [RHEA:12120]
Member: maltokinase (EC 2.7.1.175). Genes: Tbis_2860 (D6Y6R8)
  D-maltose + ATP = alpha-maltose 1-phosphate + ADP + H(+) [RHEA:31915]
Other members. Genes: glgB (Tbis_2861, D6Y6R9)
